Nitrogen metabolism in Colletotrichum chlorophyti

Class: Energy metabolism. Proteins placed by automatic annotation (unreviewed entries).

Member: glutamate synthase (NADH) (EC 1.4.1.14). Genes: CCHL11_04733 (A0A1Q8S1K0)
  2 L-glutamate + NAD(+) = L-glutamine + 2-oxoglutarate + NADH + H(+) [RHEA:13753]
